Valine, leucine, and isoleucine metabolism in Caldanaerobacter subterraneus subsp tengcongensis MB4
Subsystem of EMBL GEMs Caldanaerobacter subterraneus subsp tengcongensis MB4, a genome-scale metabolic model of Caldanaerobacter subterraneus subsp tengcongensis MB4. It holds 16 reactions and 10 genes.
The model file names no subsystems; reactions are grouped by the subsystem or pathway that their identifiers have in BiGG, VMH, KEGG or MetaCyc, so a group may be only a fragment of its pathway.

1. 2-aceto-2-hydroxybutanoate synthase (ACHBS), EC 2.2.1.6
   2-Oxobutanoate + H+ + Pyruvate -> (S)-2-Aceto-2-hydroxybutanoate + CO2  (cytosol)
   Genes: WP_011024549.1 and WP_011024554.1

2. Ketol-acid reductoisomerase (2-Acetolactate) (KARA2), EC 1.1.1.86
   (S)-2-Aceto-2-hydroxybutanoate + H+ + NADPH <-> (R)-2,3-Dihydroxy-3-methylpentanoate + NADP+  (cytosol)
   Genes: WP_009610487.1

3. Dihydroxy-acid dehydratase (2,3-dihydroxy-3-methylpentanoate) (DHAD2), EC 4.2.1.9
   (R)-2,3-Dihydroxy-3-methylpentanoate -> (S)-3-Methyl-2-oxopentanoate + H2O  (cytosol)
   Genes: WP_011024553.1

4. Isoleucine transaminase (ILETA), EC 2.6.1.42
   2-Oxoglutarate + L-Isoleucine <-> (S)-3-Methyl-2-oxopentanoate + L-Glutamate  (cytosol)
   Genes: WP_011025309.1

5. Leucine transaminase (LEUTA), EC 2.6.1.67
   2-Oxoglutarate + L-Leucine <-> 4-Methyl-2-oxopentanoate + L-Glutamate  (cytosol)
   Genes: WP_011025309.1

6. L leucine dehydrogenase (LLEUDr), EC 1.4.1.9
   H2O + L-Leucine + NAD+ <-> 4-Methyl-2-oxopentanoate + H+ + NADH + Ammonium  (cytosol)
   Genes: WP_009610640.1

7. Valine transaminase (VALTA), EC 2.6.1.6
   2-Oxoglutarate + L-Valine <-> 3-Methyl-2-oxobutanoate + L-Glutamate  (cytosol)
   Genes: WP_011025309.1

8. 2-isopropylmalate synthase (IPPS), EC 2.3.3.13
   3-Methyl-2-oxobutanoate + Acetyl-CoA + H2O -> 3-Carboxy-3-hydroxy-4-methylpentanoate + CoA + H+  (cytosol)
   Genes: WP_011024550.1

9. 2-isopropylmalate hydratase (IPPMIb), EC 4.2.1.33
   2-Isopropylmaleate + H2O <-> 3-Carboxy-3-hydroxy-4-methylpentanoate  (cytosol)
   Genes: WP_011024551.1 and WP_011024552.1

10. Valine dehydrogenase (VALDHr), EC 1.4.1.23, 1.4.1.9
   H2O + NAD+ + L-Valine <-> 3-Methyl-2-oxobutanoate + H+ + NADH + Ammonium  (cytosol)
   Genes: WP_009610640.1

11. Acetolactate synthase (ACLS), EC 2.2.1.6
   H+ + 2 Pyruvate -> (S)-2-Acetolactate + CO2  (cytosol)
   Genes: WP_011024554.1 or (WP_011024549.1 and WP_011024554.1)

12. Ketol-acid reductoisomerase (2,3-dihydroxy-3-methylbutanoate) (KARA1), EC 1.1.1.86
   (R)-2,3-Dihydroxy-3-methylbutanoate + NADP+ <-> (S)-2-Acetolactate + H+ + NADPH  (cytosol)
   Genes: WP_009610487.1

13. Dihydroxy-acid dehydratase (2,3-dihydroxy-3-methylbutanoate) (DHAD1), EC 4.2.1.9
   (R)-2,3-Dihydroxy-3-methylbutanoate -> 3-Methyl-2-oxobutanoate + H2O  (cytosol)
   Genes: WP_011024553.1

14. 3-isopropylmalate dehydrogenase (IPMD), EC 1.1.1.85
   3-Carboxy-2-hydroxy-4-methylpentanoate + NAD+ -> 3-Carboxy-4-methyl-2-oxopentanoate + H+ + NADH  (cytosol)
   Genes: WP_009610489.1

15. 2-Oxo-4-methyl-3-carboxypentanoate decarboxylation (OMCDC), EC 1.1.1.85
   3-Carboxy-4-methyl-2-oxopentanoate + H+ -> 4-Methyl-2-oxopentanoate + CO2  (cytosol)
   Genes: WP_009610489.1 (can also be spontaneous)

16. 3-isopropylmalate dehydratase (IPPMIa), EC 4.2.1.33
   3-Carboxy-2-hydroxy-4-methylpentanoate <-> 2-Isopropylmaleate + H2O  (cytosol)
   Genes: WP_011024551.1 and WP_011024552.1

Genes: WP_011024549.1, WP_011024554.1, WP_011024553.1, WP_011025309.1, WP_009610489.1, WP_011024551.1, WP_011024552.1, WP_011024550.1, WP_009610487.1, WP_009610640.1